Riboflavin/FAD biosynthesis in Candidatus Melainabacteria bacterium MEL.A1

Genome GCA_001765415.1 (Other_Bacteria); 7 of 12 orthologous groups present.

- ribA, GTP cyclohydrolase II (COG0807; EC 3.5.4.25): BHV42_06355 (AOR38854.1, 402 aa)
- RibD1, Diaminohydroxyphosphoribosylaminopyrimidine deaminase (COG0117; EC 3.5.4.26): BHV42_00750 (AOR37807.1, 347 aa)
- RibD2, 5-amino-6-(5-phosphoribosylamino)uracil reductase (COG1985; EC 1.1.1.193): BHV42_00750 (AOR37807.1, 347 aa)
- RibB, 3,4-dihydroxy-2-butanone 4-phosphate synthase (COG0108; EC 4.1.99.12): BHV42_06355 (AOR38854.1, 402 aa)
- RibE, 6,7-dimethyl-8-ribityllumazine synthase (COG0054; EC 2.5.1.78): BHV42_03505 (AOR38318.1, 153 aa)
- RibC, Riboflavin synthase (COG0307; EC 2.5.1.9): BHV42_06350 (AOR38853.1, 197 aa)
- RibF1, FAD synthase (COG0196; EC 2.7.7.2): BHV42_00225 (AOR37715.1, 292 aa)
Not found in this genome: gch3 (COG2429), ArfB (COG1402), RibCA (COG1731), RifK (COG1339), RibL (COG0615)
